Organism: Roseiflexus RS-1, genome GCF_000016665.1 (Chloroflexota); 15 of 20 orthologous groups of one pathway present.

- PurF, Glutamine phosphoribosylpyrophosphate amidotransferase (COG0034; EC 2.4.2.14): ROSERS_RS19305 (WP_011958439.1, 466 aa)
- PurD, Phosphoribosylamine-glycine ligase (COG0151; EC 6.3.4.13): ROSERS_RS01820 (WP_011955140.1, 455 aa), ROSERS_RS13870 (WP_011957410.1, 418 aa)
- PurN, Folate-dependent phosphoribosylglycinamide formyltransferase (COG0299; EC 2.1.2.2): ROSERS_RS13875 (WP_011957411.1, 217 aa)
- PurL1, Phosphoribosylformylglycinamidine (FGAM) synthase, synthetase domain (COG0046; EC 6.3.5.3): ROSERS_RS13525 (WP_011957342.1, 985 aa)
- PurL2, Phosphoribosylformylglycinamidine (FGAM) synthase, glutamine amidotransferase domain (COG0047; EC 6.3.5.3): ROSERS_RS09555 (WP_011956581.1, 268 aa)
- PurM, Phosphoribosylaminoimidazole (AIR) synthetase (COG0150; EC 6.3.3.1): ROSERS_RS13180 (WP_011957274.1, 341 aa)
- PurK, Phosphoribosylaminoimidazole carboxylase (NCAIR synthetase) (COG0026; EC 6.3.4.18): ROSERS_RS09425 (WP_041333397.1, 371 aa)
- PurE, Phosphoribosylcarboxyaminoimidazole (NCAIR) mutase (COG0041; EC 5.4.99.18): ROSERS_RS09430 (WP_011956558.1, 165 aa)
- PurC, Phosphoribosylaminoimidazole-succinocarboxamide (SAICAR) synthase (COG0152; EC 6.3.2.6): ROSERS_RS13170 (WP_011957272.1, 249 aa)
- PurB, Adenylosuccinate lyase (COG0015; EC 4.3.2.2): ROSERS_RS00215 (WP_011954846.1, 451 aa)
- PurH, Phosphoribosylaminoimidazolecarboxamide formyltransferase (AICAR transformylase) (COG0138; EC 2.1.2.3): ROSERS_RS01060 (WP_011955001.1, 505 aa)
- PurA, Adenylosuccinate synthase (COG0104; EC 6.3.4.4): ROSERS_RS21740 (WP_011958894.1, 430 aa)
- GuaB, IMP dehydrogenase/GMP reductase (COG0516; EC 1.1.1.205): ROSERS_RS03595 (WP_011955468.1, 490 aa)
- GuaA1, GMP synthase, glutamine amidotransferase domain (COG0518; EC 6.3.5.2): ROSERS_RS11010 (WP_011956859.1, 512 aa)
- GuaA2, GMP synthase, PP-ATPase domain/subunit (COG0519; EC 6.3.5.2): ROSERS_RS11010 (WP_011956859.1, 512 aa)
Not found in this genome: PurT (COG0027), PurU (COG0788), PurS (COG1828), PurP (COG1759), PurO (COG3363)

Pathway or system: Purine biosynthesis.
